Pathway: Aminoacyl-tRNA biosynthesis - Isosphaera pallida
KEGG pathway ipa00970
Organism: Isosphaera pallida (Prokaryotes > Bacteria > Planctomycetota > Isosphaera)
Derived from the reference map by orthology, which does not show that the pathway is active here.
Class: Genetic Information Processing > Translation

Reactions
  L-Tyrosine => L-Tyrosyl-tRNA(Tyr). ATP + L-Tyrosine + tRNA(Tyr) <=> AMP + Diphosphate + L-Tyrosyl-tRNA(Tyr) (R02918, EC 6.1.1.1). Catalysed by tyrosyl-tRNA synthetase: Isop_0787.
  L-Alanine => L-Alanyl-tRNA. ATP + L-Alanine + tRNA(Ala) <=> AMP + Diphosphate + L-Alanyl-tRNA (R03038, EC 6.1.1.7). Catalysed by alanyl-tRNA synthetase: Isop_1959.
  L-Arginine => L-Arginyl-tRNA(Arg). ATP + L-Arginine + tRNA(Arg) <=> AMP + Diphosphate + L-Arginyl-tRNA(Arg) (R03646, EC 6.1.1.19). Catalysed by arginyl-tRNA synthetase: Isop_0743.
  L-Asparagine => L-Asparaginyl-tRNA(Asn). ATP + L-Asparagine + tRNA(Asn) <=> AMP + Diphosphate + L-Asparaginyl-tRNA(Asn) (R03648, EC 6.1.1.22). Catalysed by asparaginyl-tRNA synthetase: Isop_3078.
  L-Asparaginyl-tRNA(Asn) => L-Aspartyl-tRNA(Asn). L-Asparaginyl-tRNA(Asn) + L-Glutamate + Orthophosphate + ADP <=> L-Aspartyl-tRNA(Asn) + L-Glutamine + ATP + H2O (R04212, EC 6.3.5.6). Catalysed by aspartyl-tRNA(Asn)/glutamyl-tRNA(Gln) amidotransferase subunit A: Isop_2925; aspartyl-tRNA(Asn)/glutamyl-tRNA(Gln) amidotransferase subunit B: Isop_2926; aspartyl-tRNA(Asn)/glutamyl-tRNA(Gln) amidotransferase subunit C: Isop_2924.
  L-Cysteine => L-Cysteinyl-tRNA(Cys). ATP + L-Cysteine + tRNA(Cys) <=> AMP + Diphosphate + L-Cysteinyl-tRNA(Cys) (R03650, EC 6.1.1.16). Catalysed by cysteinyl-tRNA synthetase: Isop_3682.
  Glutaminyl-tRNA => L-Glutamyl-tRNA(Gln). Glutaminyl-tRNA + L-Glutamate + Orthophosphate + ADP <=> L-Glutamyl-tRNA(Gln) + L-Glutamine + ATP + H2O (R03905, EC 6.3.5.7). Catalysed by aspartyl-tRNA(Asn)/glutamyl-tRNA(Gln) amidotransferase subunit A: Isop_2925; aspartyl-tRNA(Asn)/glutamyl-tRNA(Gln) amidotransferase subunit B: Isop_2926; aspartyl-tRNA(Asn)/glutamyl-tRNA(Gln) amidotransferase subunit C: Isop_2924.
  Glycine => Glycyl-tRNA(Gly). ATP + Glycine + tRNA(Gly) <=> AMP + Diphosphate + Glycyl-tRNA(Gly) (R03654, EC 6.1.1.14). Catalysed by glycyl-tRNA synthetase: Isop_3259.
  L-Histidine => L-Histidyl-tRNA(His). ATP + L-Histidine + tRNA(His) <=> AMP + Diphosphate + L-Histidyl-tRNA(His) (R03655, EC 6.1.1.21). Catalysed by histidyl-tRNA synthetase: Isop_0471.
  L-Isoleucine => L-Isoleucyl-tRNA(Ile). ATP + L-Isoleucine + tRNA(Ile) <=> AMP + Diphosphate + L-Isoleucyl-tRNA(Ile) (R03656, EC 6.1.1.5). Catalysed by isoleucyl-tRNA synthetase: Isop_0338.
  L-Leucine => L-Leucyl-tRNA. ATP + L-Leucine + tRNA(Leu) <=> AMP + Diphosphate + L-Leucyl-tRNA (R03657, EC 6.1.1.4). Catalysed by leucyl-tRNA synthetase: Isop_2280.
  L-Lysine => L-Lysyl-tRNA. ATP + L-Lysine + tRNA(Lys) <=> AMP + Diphosphate + L-Lysyl-tRNA (R03658, EC 6.1.1.6). Catalysed by lysyl-tRNA synthetase, class II: Isop_2677.
  L-Methionine => L-Methionyl-tRNA. ATP + L-Methionine + tRNA(Met) <=> AMP + Diphosphate + L-Methionyl-tRNA (R03659, EC 6.1.1.10). Catalysed by methionyl-tRNA synthetase: Isop_2706.
  L-Methionyl-tRNA + 10-Formyltetrahydrofolate <=> Tetrahydrofolate + N-Formylmethionyl-tRNA (R03940, EC 2.1.2.9). Catalysed by methionyl-tRNA formyltransferase: Isop_2277.
  L-Phenylalanine => L-Phenylalanyl-tRNA(Phe). ATP + L-Phenylalanine + tRNA(Phe) <=> AMP + Diphosphate + L-Phenylalanyl-tRNA(Phe) (R03660, EC 6.1.1.20). Catalysed by phenylalanyl-tRNA synthetase alpha chain: Isop_0478; phenylalanyl-tRNA synthetase beta chain: Isop_0168.
  L-Proline => L-Prolyl-tRNA(Pro). ATP + L-Proline + tRNA(Pro) <=> AMP + Diphosphate + L-Prolyl-tRNA(Pro) (R03661, EC 6.1.1.15). Catalysed by prolyl-tRNA synthetase: Isop_3094.
  L-Serine => L-Seryl-tRNA(Ser). ATP + L-Serine + tRNA(Ser) <=> AMP + Diphosphate + L-Seryl-tRNA(Ser) (R03662, EC 6.1.1.11). Catalysed by seryl-tRNA synthetase: Isop_2691.
  L-Threonine => L-Threonyl-tRNA(Thr). ATP + L-Threonine + tRNA(Thr) <=> AMP + Diphosphate + L-Threonyl-tRNA(Thr) (R03663, EC 6.1.1.3). Catalysed by threonyl-tRNA synthetase: Ser-tRNA(Thr) hydrolase (Isop_0689).
  L-Tryptophan => L-Tryptophanyl-tRNA(Trp). ATP + L-Tryptophan + tRNA(Trp) <=> AMP + Diphosphate + L-Tryptophanyl-tRNA(Trp) (R03664, EC 6.1.1.2). Catalysed by tryptophanyl-tRNA synthetase: Isop_1873.
  L-Valine => L-Valyl-tRNA(Val). ATP + L-Valine + tRNA(Val) <=> AMP + Diphosphate + L-Valyl-tRNA(Val) (R03665, EC 6.1.1.9). Catalysed by valyl-tRNA synthetase: Isop_0096.
  L-Aspartate => L-Aspartyl-tRNA(Asp). tRNA(Asp) + L-Aspartate + ATP <=> L-Aspartyl-tRNA(Asp) + Diphosphate + AMP (R05577, EC 6.1.1.12). Catalysed by aspartyl-tRNA synthetase: Isop_1417.
  L-Glutamate => L-Glutamyl-tRNA(Glu). tRNA(Glu) + L-Glutamate + ATP <=> L-Glutamyl-tRNA(Glu) + Diphosphate + AMP (R05578, EC 6.1.1.17). Catalysed by glutamyl-tRNA synthetase: Isop_2192, Isop_2505.
  L-Serine => L-Seryl-tRNA(Sec). ATP + L-Serine + tRNA(Sec) <=> AMP + Diphosphate + L-Seryl-tRNA(Sec) (R08218, EC 6.1.1.11). Catalysed by seryl-tRNA synthetase: Isop_2691.
  L-Seryl-tRNA(Sec) => L-Selenocysteinyl-tRNA(Sec). L-Seryl-tRNA(Sec) + Selenophosphoric acid <=> L-Selenocysteinyl-tRNA(Sec) + Orthophosphate (R08219, EC 2.9.1.1). Catalysed by L-seryl-tRNA(Ser) seleniumtransferase: Isop_1240.

Other genes on the map
  Isop_R0023: tRNA-Ala [K14218]
  Isop_R0050: tRNA-Ala [K14218]
  Isop_R0027: tRNA-Ala [K14218]
  Isop_R0056: tRNA-Arg [K14219]
  Isop_R0045: tRNA-Arg [K14219]
  Isop_R0019: tRNA-Arg [K14219]
  Isop_R0049: tRNA-Arg [K14219]
  Isop_R0055: tRNA-Arg [K14219]
  Isop_R0038: tRNA-Asn [K14220]
  Isop_R0013: tRNA-Asp [K14221]
  Isop_R0022: tRNA-Cys [K14222]
  Isop_R0028: tRNA-Cys [K14222]
  Isop_R0035: tRNA-Gln [K14223]
  Isop_R0012: tRNA-Gln [K14223]
  Isop_R0054: tRNA-Glu [K14224]
  Isop_R0016: tRNA-Glu [K14224]
  Isop_R0031: tRNA-Gly [K14225]
  Isop_R0003: tRNA-Gly [K14225]
  Isop_R0048: tRNA-Gly [K14225]
  Isop_R0024: tRNA-His [K14226]
  Isop_R0009: tRNA-Ile [K14227]
  Isop_R0014: tRNA-Leu [K14228]
  Isop_R0006: tRNA-Leu [K14228]
  Isop_R0007: tRNA-Leu [K14228]
  Isop_R0033: tRNA-Leu [K14228]
  Isop_R0011: tRNA-Leu [K14228]
  Isop_R0030: tRNA-Leu [K14228]
  Isop_R0043: tRNA-Lys [K14229]
  Isop_R0020: tRNA-Met [K14230]
  Isop_R0047: tRNA-Met [K14230]
  Isop_R0018: tRNA-Phe [K14231]
  Isop_R0015: tRNA-Pro [K14232]
  Isop_R0026: tRNA-Pro [K14232]
  Isop_R0057: tRNA-Pro [K14232]
  Isop_R0032: tRNA-Ser [K14233]
  Isop_R0058: tRNA-Ser [K14233]
  Isop_R0010: tRNA-Ser [K14233]
  Isop_R0008: tRNA-Ser [K14233]
  Isop_R0002: tRNA-Thr [K14234]
  Isop_R0039: tRNA-Thr [K14234]
  Isop_R0005: tRNA-Thr [K14234]
  Isop_R0001: tRNA-Trp [K14235]
  Isop_R0004: tRNA-Tyr [K14236]
  Isop_R0017: tRNA-Val [K14237]
  Isop_R0021: tRNA-Val [K14237]
  Isop_R0037: tRNA-Val [K14237]
  Isop_R0036: tRNA-Sec [K14238]
